AGORA2 Enterococcus sp 7L76: Pentose phosphate pathway
Organism: Enterococcus sp 7L76
20 reactions and 21 genes.

1. Deoxyribokinase (DRBK), EC 2.7.1.15
   ATP + 2-deoxy-D-ribose -> 2-deoxy-D-ribose 5-phosphate(2-) + ADP + H+  (cytosol)
   Genes: 657310.3.peg.1946

2. 2-Deoxy-D-ribose-5-phosphate acetaldehyde-lyase (DRPAr), EC 4.1.2.4
   2-deoxy-D-ribose 5-phosphate(2-) <-> Acetaldehyde + Glyceraldehyde 3-phosphate  (cytosol)
   Genes: 657310.3.peg.633

3. 2-dehydro-3-deoxy-D-gluconate-6-phosphate (EDA_R), EC 4.1.2.14
   2-Dehydro-3-deoxy-D-gluconate 6-phosphate <-> Glyceraldehyde 3-phosphate + Pyruvate  (cytosol)
   Genes: 657310.3.1806_1.peg or 657310.3.597_1.peg or 657310.3.611_1.peg

4. Transaldolase (TALA), EC 2.2.1.2
   Glyceraldehyde 3-phosphate + Sedoheptulose 7-phosphate <-> D-Erythrose 4-phosphate + D-Fructose 6-phosphate  (cytosol)
   Genes: 657310.3.596_41.peg

5. Sedoheptulose 1,7-bisphosphate D-glyceraldehyde-3-phosphate-lyase (FBA3), EC 4.1.2.13
   Sedoheptulose 1,7-bisphosphate <-> Dihydroxyacetone phosphate + D-Erythrose 4-phosphate  (cytosol)
   Genes: 657310.3.peg.2399

6. 2-Deoxy-D-Ribose 1-Phosphate 1, 5-Phosphomutase Ec:5.4.2.7 (r0570)
   2-Deoxy-D-ribose 1-phosphate <-> 2-deoxy-D-ribose 5-phosphate(2-)  (cytosol)
   Genes: 657310.3.peg.759

7. beta-D-Glucose-6-phosphateNADP+ 1-oxoreductase (G6PBDH), EC 1.1.1.49
   beta-D-glucose 6-phosphate + NADP+ <-> 6-phospho-D-glucono-1,5-lactone + H+ + NADPH  (cytosol)
   Genes: 657310.3.1291_46.peg

8. Glucose 6-Phosphate Dehydrogenase (G6PDH2r), EC 1.1.1.363, 1.1.1.49
   D-Glucose 6-phosphate + NADP+ <-> 6-phospho-D-glucono-1,5-lactone + H+ + NADPH  (cytosol)
   Genes: 657310.3.1291_46.peg

9. 6-Phosphogluconolactonase (PGL), EC 3.1.1.31
   6-phospho-D-glucono-1,5-lactone + H2O -> 6-Phospho-D-gluconate + H+  (cytosol)
   Genes: 657310.3.280_32.peg

10. Phosphogluconate Dehydrogenase (GND), EC 1.1.1.351, 1.1.1.44
   6-Phospho-D-gluconate + NADP+ -> CO2 + NADPH + D-ribulose 5-phosphate(2-)  (cytosol)
   Genes: 657310.3.2123_18.peg or 657310.3.2308_18.peg

11. Ribulose 5-Phosphate 3-Epimerase (RPE), EC 5.1.3.1
   D-ribulose 5-phosphate(2-) <-> D-xylulose 5-phosphate(2-)  (cytosol)
   Genes: 657310.3.peg.2101 or 657310.3.peg.2780

12. Ribose-5-Phosphate Isomerase (RPI), EC 5.3.1.6
   alpha-D-Ribose 5-phosphate <-> D-ribulose 5-phosphate(2-)  (cytosol)
   Genes: 657310.3.769_39.peg

13. Gluconate dehydratase (GLCND), EC 4.2.1.39
   D-gluconate -> 2-Dehydro-3-deoxy-D-gluconate + H2O  (cytosol)
   Genes: 657310.3.peg.607

14. gluconokinase (GNK), EC 2.7.1.12
   ATP + D-gluconate -> 6-Phospho-D-gluconate + ADP + H+  (cytosol)
   Genes: 657310.3.peg.2218

15. beta-D-Glucose:NAD+ 1-oxoreductase (GNOX), EC 1.1.1.47
   beta D-glucose + NAD+ <-> Gluconolactone + H+ + NADH  (cytosol)
   Genes: 657310.3.2737_16.peg

16. beta-D-Glucose:NADP+ 1-oxoreductase (GNOXy), EC 1.1.1.47
   beta D-glucose + NADP+ <-> Gluconolactone + H+ + NADPH  (cytosol)
   Genes: 657310.3.2737_16.peg

17. ATPSedoheptulose 7-phosphate 1-phosphotransferase (PFK_3), EC 2.7.1.11
   ATP + Sedoheptulose 7-phosphate -> ADP + H+ + Sedoheptulose 1,7-bisphosphate  (cytosol)
   Genes: 657310.3.peg.2304

18. Phosphopentomutase (PPM), EC 5.4.2.-, 5.4.2.2, 5.4.2.7
   alpha-D-Ribose 1-phosphate <-> alpha-D-Ribose 5-phosphate  (cytosol)
   Genes: 657310.3.peg.759

19. Phosphoribosylpyrophosphate Synthetase (PRPPS), EC 2.7.6.1
   ATP + alpha-D-Ribose 5-phosphate <-> AMP + H+ + 5-Phospho-alpha-D-ribose 1-diphosphate  (cytosol)
   Genes: 657310.3.peg.2140 or 657310.3.peg.2181

20. Ribokinase (RBK), EC 2.7.1.15
   ATP + D-ribose -> ADP + H+ + alpha-D-Ribose 5-phosphate  (cytosol)
   Genes: 657310.3.peg.1946